Organism: Endomicrobium proavitum. Proteins placed by automatic annotation (unreviewed entries).

Other members. Genes: lspA (Epro_0165, A0A0G3WJ98)

Pathway: lipoprotein biosynthesis (signal peptide cleavage) (protein modification) in Endomicrobium proavitum.
